Biotin metabolism - Neisseria sicca
KEGG pathway nsc00780
Organism: Neisseria sicca (Prokaryotes > Bacteria > Betaproteobacteria > Neisseria)
Projected from a reference pathway through KEGG orthologs, so not all of it need apply to this organism.
Class: Metabolism > Metabolism of cofactors and vitamins

Biotin (vitamin H or vitamin B7) is the essential cofactor of biotin-dependent carboxylases, such as pyruvate carboxylase and acetyl-CoA carboxylase. Mammals cannot synthesize biotin, while in bacteria, fungi, and plants it is synthesized from pimelate thioester through different pathways. In E. coli and many organisms, pimelate thioester is derived from malonyl-ACP. The pathway starts with the methylation to malonyl-ACP methyl ester, followed by the fatty acid chain elongation cycle to form pimeloyl-ACP methyl ester, which is then demethylated to form pimeloyl-ACP. Pimeloyl-ACP is converted to biotin through the final four steps in the biotin bicyclic ring assembly, which are conserved among biotin-producing organisms. In B. subtilis, biotin is derived from pimeloyl-ACP formed by oxidative cleavage of long-chain acyl-ACPs. Some bacteria synthesize biotin from pimeloyl-CoA derived from pimelate. Biotin is covalently attached to biotin-dependent carboxylase by biotin protein ligase, also known as holocarboxylase synthase in mammals, to form an active holocarboxylase. After degradation of the biotinylated carboxylase into biocytin, it is further degraded by biotinidase to release free biotin, which is recycled in holocarboxylase synthesis. Biotin is catabolized by beta-oxidation of the valeric acid side chain or oxidation of sulfur in the heterocyclic ring.

Pimeloyl-ACP biosynthesis, BioC-BioH pathway, malonyl-ACP => pimeloyl-ACP (module M00572, complete in this genome)
1) Malonyl-[acyl-carrier protein] => Malonyl-[acp] methyl ester. S-Adenosyl-L-methionine + Malonyl-[acyl-carrier protein] <=> S-Adenosyl-L-homocysteine + Malonyl-[acp] methyl ester (R09543, EC 2.1.1.197). Catalysed by malonyl-CoA O-methyltransferase: J7445_10075.
2) Malonyl-[acp] methyl ester => 3-Ketoglutaryl-[acp] methyl ester. Malonyl-[acp] methyl ester + Malonyl-[acyl-carrier protein] <=> 3-Ketoglutaryl-[acp] methyl ester + CO2 + Acyl-carrier protein (R10115, EC 2.3.1.179). Catalysed by 3-oxoacyl-[acyl-carrier-protein] synthase II: fabF (J7445_10820).
3) 3-Ketoglutaryl-[acp] methyl ester => 3-Hydroxyglutaryl-[acp] methyl ester. 3-Ketoglutaryl-[acp] methyl ester + NADPH + H+ <=> 3-Hydroxyglutaryl-[acp] methyl ester + NADP+ (R10116, EC 1.1.1.100). Catalysed by 3-oxoacyl-[acyl-carrier protein] reductase: fabG (J7445_00140).
4) 3-Hydroxyglutaryl-[acp] methyl ester => Enoylglutaryl-[acp] methyl ester. 3-Hydroxyglutaryl-[acp] methyl ester <=> Enoylglutaryl-[acp] methyl ester + H2O (R10117, EC 4.2.1.59). Catalysed by 3-hydroxyacyl-[acyl-carrier-protein] dehydratase: fabZ (J7445_09760).
5) Enoylglutaryl-[acp] methyl ester => Glutaryl-[acp] methyl ester. Enoylglutaryl-[acp] methyl ester + NADPH + H+ <=> Glutaryl-[acp] methyl ester + NADP+ (R10118, EC 1.3.1.10). Catalysed by enoyl-[acyl-carrier protein] reductase I: fabI (J7445_09335).
6) Glutaryl-[acp] methyl ester => 3-Ketopimeloyl-[acp] methyl ester. Glutaryl-[acp] methyl ester + Malonyl-[acyl-carrier protein] <=> 3-Ketopimeloyl-[acp] methyl ester + CO2 + Acyl-carrier protein (R10119, EC 2.3.1.179). Catalysed by 3-oxoacyl-[acyl-carrier-protein] synthase II: fabF.
7) 3-Ketopimeloyl-[acp] methyl ester => 3-Hydroxypimeloyl-[acp] methyl ester. 3-Ketopimeloyl-[acp] methyl ester + NADPH + H+ <=> 3-Hydroxypimeloyl-[acp] methyl ester + NADP+ (R10120, EC 1.1.1.100). Catalysed by 3-oxoacyl-[acyl-carrier protein] reductase: fabG.
8) 3-Hydroxypimeloyl-[acp] methyl ester => Enoylpimeloyl-[acp] methyl ester. 3-Hydroxypimeloyl-[acp] methyl ester <=> Enoylpimeloyl-[acp] methyl ester + H2O (R10121, EC 4.2.1.59). Catalysed by 3-hydroxyacyl-[acyl-carrier-protein] dehydratase: fabZ.
9) Enoylpimeloyl-[acp] methyl ester => Pimeloyl-[acyl-carrier protein] methyl ester. Enoylpimeloyl-[acp] methyl ester + NADPH + H+ <=> Pimeloyl-[acyl-carrier protein] methyl ester + NADP+ (R10122, EC 1.3.1.10). Catalysed by enoyl-[acyl-carrier protein] reductase I: fabI.
10) Pimeloyl-[acyl-carrier protein] methyl ester => Pimeloyl-[acyl-carrier protein]. Pimeloyl-[acyl-carrier protein] methyl ester + H2O <=> Pimeloyl-[acyl-carrier protein] + Methanol (R09725, EC 3.1.1.85). Catalysed by pimeloyl-[acyl-carrier protein] methyl ester esterase: bioH (J7445_10070).

Biotin biosynthesis, pimeloyl-ACP/CoA => biotin (module M00123, partly present)
1) Pimeloyl-[acyl-carrier protein] => 8-Amino-7-oxononanoate. Reaction R10124. No gene is listed for this step.
2) New starting compound: Pimeloyl-CoA => 8-Amino-7-oxononanoate. Reaction R03210. No gene is listed for this step.
3) 8-Amino-7-oxononanoate => 7,8-Diaminononanoate. S-Adenosyl-L-methionine + 8-Amino-7-oxononanoate <=> S-Adenosyl-4-methylthio-2-oxobutanoate + 7,8-Diaminononanoate (R03231, EC 2.6.1.62). Catalysed by adenosylmethionine---8-amino-7-oxononanoate aminotransferase: bioA (J7445_00870).
4) 7,8-Diaminononanoate => Dethiobiotin. ATP + 7,8-Diaminononanoate + CO2 <=> ADP + Orthophosphate + Dethiobiotin (R03182, EC 6.3.3.3). Catalysed by dethiobiotin synthetase: bioD (J7445_00875).
5) Dethiobiotin => Biotin. Dethiobiotin + Sulfur donor + 2 S-Adenosyl-L-methionine + 2 e- + 2 H+ <=> Biotin + 2 L-Methionine + 2 5'-Deoxyadenosine (R01078, EC 2.8.1.6). Catalysed by biotin synthase: bioB (J7445_04860).

Further reactions
* 8-Amino-7-(carboxyamino)nonanoate => Dethiobiotin. 8-Amino-7-(carboxyamino)nonanoate + ATP <=> Dethiobiotin + ADP + Orthophosphate (R12934, EC 6.3.3.3). Catalysed by dethiobiotin synthetase: bioD.
* Biotin => Biotinyl-5'-AMP. ATP + Biotin <=> Diphosphate + Biotinyl-5'-AMP (R01074, EC 6.3.4.15). Catalysed by biotin---[acetyl-CoA-carboxylase] ligase / type III pantothenate kinase: J7445_08670.
* Biotinyl-5'-AMP => Holo-[carboxylase]. Biotinyl-5'-AMP + Apo-[carboxylase] <=> AMP + Holo-[carboxylase] (R05145, EC 6.3.4.15). Catalysed by biotin---[acetyl-CoA-carboxylase] ligase / type III pantothenate kinase: J7445_08670.

Modules complete in this genome
* Pimeloyl-ACP biosynthesis, BioC-BioH pathway, malonyl-ACP => pimeloyl-ACP (M00572)
